AMP biosynthesis via de novo pathway in Paracoccus limosus

Class: Purine metabolism. Proteins placed by automatic annotation (unreviewed entries).

Sub-pathway: AMP from IMP
Step 1 of 2: adenylosuccinate synthase (EC 6.3.4.4). Genes: purA (GL279_06050, A0A844H019)
  IMP + L-aspartate + GTP = N(6)-(1,2-dicarboxyethyl)-AMP + GDP + phosphate + 2 H(+) [RHEA:15753]
Step 2 of 2: adenylosuccinate lyase (EC 4.3.2.2). Genes: GL279_04080 (A0A844GYQ3)
  (2S)-2-[5-amino-1-(5-phospho-beta-D-ribosyl)imidazole-4-carboxamido]succinate = 5-amino-1-(5-phospho-beta-D-ribosyl)imidazole-4-carboxamide + fumarate [RHEA:23920]
  N(6)-(1,2-dicarboxyethyl)-AMP = fumarate + AMP [RHEA:16853]
